Organism: Eucalyptus grandis
Source: MapMan bin assignment (PLAZA 5.0)

Genes assigned to this bin (1):
- LOC104456272 (DNA-directed RNA polymerases II, IV and V subunit 6A)

MapMan bin: RNA biosynthesis > DNA-dependent RNA polymerase (Pol) complexes > Pol I-V shared regulatory components > subunit 6
Identifier: 15.1.6.4
Parent bin: RNA biosynthesis > DNA-dependent RNA polymerase (Pol) complexes > Pol I-V shared regulatory components
